A KEGG organism pathway
Organism: Paenisporosarcina cavernae (Prokaryotes > Bacteria > Bacilli > Paenisporosarcina)
Derived from the reference map by orthology, which does not show that the pathway is active here.
Only part of this genome's gene assignments is listed here.

[Genes]
- rrf (D3873_00015): 5S ribosomal RNA [K01985]
- D3873_12620: 50S ribosomal protein L10 [K02864]
- rplK (D3873_12630): large subunit ribosomal protein L11 [K02867]
- D3873_12400: 50S ribosomal protein L13 [K02871]
- D3873_12525: 50S ribosomal protein L16 [K02878]
- rplU (D3873_07480): large subunit ribosomal protein L21 [K02888]
- rplV (D3873_12535): large subunit ribosomal protein L22 [K02890]
- D3873_13100: 50S ribosomal protein L25/general stress protein Ctc [K02897]
- D3873_12560: 50S ribosomal protein L3 [K02906]
- rpmF (D3873_04355): large subunit ribosomal protein L32 [K02911]
- rpmG (D3873_06630): large subunit ribosomal protein L33 [K02913]
- rpmG (D3873_12645): large subunit ribosomal protein L33 [K02913]
- D3873_00260: 50S ribosomal protein L34 [K02914]
- rpsA (D3873_05570): small subunit ribosomal protein S1 [K02945]
- rpsR (D3873_00350): small subunit ribosomal protein S18 [K02963]
- rpsB (D3873_05000): small subunit ribosomal protein S2 [K02967]
- D3873_06870: 30S ribosomal protein S21 [K02970]
- D3873_12395: 30S ribosomal protein S9 [K02996]

The pathway described above: Ribosome - Paenisporosarcina cavernae
KEGG pathway paek03010
Class: Genetic Information Processing > Translation
